Organism: Citrobacter arsenatis. Proteins placed by automatic annotation (unreviewed entries).

Sub-pathway: D-xylulose 5-phosphate from L-ascorbate
Step 1 of 4. Genes: ulaG (E1B03_03495, A0A4P6WFS9)
  L-ascorbate 6-phosphate + H2O = 3-dehydro-L-gulonate 6-phosphate [RHEA:28803]
Step 3 of 4: L-ribulose-5-phosphate 3-epimerase (EC 5.1.3.22). Genes: ulaE (E1B03_03520, A0A4P6WKP9)
  L-ribulose 5-phosphate = L-xylulose 5-phosphate [RHEA:18497]
Step 4 of 4: L-ribulose-5-phosphate 4-epimerase (EC 5.1.3.4). Genes: ulaF (E1B03_03525, A0A4P6WJB7)
  L-ribulose 5-phosphate = D-xylulose 5-phosphate [RHEA:22368]

Pathway: L-ascorbate degradation (cofactor degradation) in Citrobacter arsenatis.
